Protein biosynthesis > ribosome biogenesis > small ribosomal subunit (SSU) > SSU processome > pre-40S ribosomal subunit nuclear assembly > assembly factor (UTP2/NOP14)
Dioscorea dumetorum, MapMan bin assignment (PLAZA 5.0)

Identifier: 17.1.3.2.1.6
Parent bin: Protein biosynthesis > ribosome biogenesis > small ribosomal subunit (SSU) > SSU processome > pre-40S ribosomal subunit nuclear assembly

Genes assigned to this bin (7):
DDU138G0008, DDU411G0011, DDU411G0012, DDU413G0010, DDU681G0047, DDU886G0007, DDU886G0010
